# Cytoskeleton organisation > endoplasmic reticulum-cytoskeleton-plasma membrane interface > actin-binding protein (NET3)

Organism: Davidia involucrata
Source: MapMan bin assignment (PLAZA 5.0)

Genes assigned to this bin (1):
- Dinv11302

Identifier: 20.7.2
Parent bin: Cytoskeleton organisation > endoplasmic reticulum-cytoskeleton-plasma membrane interface
